Organism: Sphingomicrobium lutaoense. Proteins placed by automatic annotation (unreviewed entries).

Sub-pathway: 5,6,7,8-tetrahydrofolate from 7,8-dihydrofolate
Step 1 of 1: dihydrofolate reductase (EC 1.5.1.3). Genes: FHS50_001286 (A0A839Z395)
  (6S)-5,6,7,8-tetrahydrofolate + NADP(+) = 7,8-dihydrofolate + NADPH + H(+) [RHEA:15009]

Not placed at a step:
Other members. Genes: FHS50_000965 (A0A839Z2U1)

Pathway: tetrahydrofolate biosynthesis (cofactor biosynthesis) in Sphingomicrobium lutaoense.
